Chorismate biosynthesis in Dendrobium catenatum

Class: Metabolic intermediate biosynthesis. Proteins placed by automatic annotation (unreviewed entries).

Sub-pathway: chorismate from D-erythrose 4-phosphate and phosphoenolpyruvate
Step 1 of 7: 3-deoxy-7-phosphoheptulonate synthase (EC 2.5.1.54). Genes: DHAPS-1 (MA16_Dca004228, A0A2I0W6V0), MA16_Dca003918 (A0A2I0X1W8), DHAPS-1 (MA16_Dca021396, A0A2I0X777)
  D-erythrose 4-phosphate + phosphoenolpyruvate + H2O = 7-phospho-2-dehydro-3-deoxy-D-arabino-heptonate + phosphate [RHEA:14717]
Step 5 of 7: shikimate kinase (EC 2.7.1.71). Genes: SK3 (MA16_Dca013339, A0A2I0XES6)
  shikimate + ATP = 3-phosphoshikimate + ADP + H(+) [RHEA:13121]
Step 6 of 7: 3-phosphoshikimate 1-carboxyvinyltransferase (EC 2.5.1.19). Genes: MA16_Dca016200 (A0A2I0WBU8)
  3-phosphoshikimate + phosphoenolpyruvate = 5-O-(1-carboxyvinyl)-3-phosphoshikimate + phosphate [RHEA:21256]
Step 7 of 7: chorismate synthase (EC 4.2.3.5). Genes: MA16_Dca015447 (A0A2I0VBW9)
  5-O-(1-carboxyvinyl)-3-phosphoshikimate = chorismate + phosphate [RHEA:21020]

Not placed at a step:
Other members. Genes: MA16_Dca021033 (A0A2I0W5H6)
